Ppil3
Organism: Rattus norvegicus (translated from human by orthology)
Identifier: Q812D3
Protein name: Peptidyl-prolyl cis-trans isomerase-like 3

Regulation collected from pathway and interaction resources:
1. A0A0G2JSI8 regulates transcription of Ppil3 [HTRIdb; PMID 20610535]
2. Foxp3 regulates transcription of Ppil3 [HTRIdb; PMID 20554955]
3. Binding partners, no direction known: Slu7 [HINT, HPRD, IntAct, SPIKE; PMID 33961781, 34133714, 16189514, 22365833, 25416956]